Organism: Dioscorea dumetorum
Source: MapMan bin assignment (PLAZA 5.0)

Genes assigned to this bin (10):
DDU145G0021, DDU273G0005, DDU273G0391, DDU283G0020, DDU469G0364, DDU556G0779, DDU556G1068, DDU770G0006, DDU864G0006, DDU864G0010

MapMan bin: Nutrient uptake > metal homeostasis > reduction-based strategy uptake > metal ion-chelate reductase (FRO)
Identifier: 25.4.1.1
Parent bin: Nutrient uptake > metal homeostasis > reduction-based strategy uptake
